cholesterol biosynthesis (plants, early side-chain reductase)

Organism: Aquilegia coerulea
Source: AcoeruleaCyc enzyme list, placed on PMN pathways by enzyme name (computationally predicted pathway/genome database)

Identifier: PWY18C3-1
Pathway class: Sterol Biosynthesis
Linked pathways: cycloartenol -> cycloartenol biosynthesis; cholesterol -> solasodine and soladulcidine biosynthesis
Expected taxonomic range: Viridiplantae
Expected taxonomic range: Viridiplantae
References: PMID 4207200, 10852933, 25556315, 11393511, 20935049, 11125077, 11519011, 12692338, 12226510, 23717318, 17157337, 16298403, 23788733, 22180624, 17090106, 23473422, 21902244, 26671544, 26276843, 8031136, 21147141, 26876023, 28005066, 25217510

Summary (from the reference record of this pathway):
Until recently the biosynthesis of cholesterol in plants was poorly understood and only a few enzymes involved in this pathway had been characterized [PMID 25217510]. On the other hand, this pathway has been elucidated in much more detail in animals (see for instance superpathway of cholesterol biosynthesis) [PMID 21902244]. Cholesterol has been found in plants at much lower concentrations than in animals, i.e. 1-2% of the total sterols but can accumulate to significant higher levels in Solanaceae. The more prominent sterols in plants, which have been investigated in more detail are the phytosterols (C24-alkylsterols), (see phytosterol biosynthesis (plants)). The observation that cholesterol level and steroidal glycoalkaloid biosynthesis in potato appeared to be connected confirmed previous results and laid the foundation to studies that implicated the involvement of cholesterol in the biosynthesis of steroidal glycoalkaloids [PMID 23473422]. Because of their adverse effects in human diet steroidal glycoalkaloids are considered a health threat [PMID 17090106], a fact which in view of the advantageous pharmaceutical properties of steroidal glycoalkaloids resulted in considerable efforts to elucidate the underlying pathways of cholesterol, α-tomatine in tomato (see solasodine and soladulcidine biosynthesis, α-tomatine biosynthesis) [PMID 22180624, 23788733] and α-chaconine and α-solanine in potato (see α-solanine/α-chaconine biosynthesis) [PMID 16298403, 17157337]. Furthermore, cholesterol is an important component of membranes and protective surface layers and gives rise to phytoecdysteroids [PMID 11393511, 25556315]. The finding that cholesterol is usually present in plants in only diminutive amounts but rises to significant higher levels in members of the Solaneceae family suggests that the biosynthesis of cholesterol in those species might be distinct from that of other plants. For instance, in Nicotiana benthamiana the level of cholesterol reaches up to 12% of the total sterols in this plant [PMID 26671544]. The cholesterol biosynthetic pathway is the gateway to various steroids and vitamins, e.g. vitamin D3 (see vitamin D3 biosynthesis) [PMID 23717318]. Metabolic intermediates such as cycloartenol and desmosterol are branching points that either give way to plant C-24 alkylsterols (see phytosterol biosynthesis (plants)) or cholesterol. That depends on the activity of basically two enzymes competing for those substrates, i.e. the sterol C-24 methyltransferase 1 which steers the flux of carbon towards C-24 alkylsterols and in doing so lowers cholesterol biosynthesis [PMID 10852933, 12226510, 12692338] and the sterol side chain reductase (SSR2) which has been shown to form respective precursor and cholesterol by reducing the side chain of cycloartenol and desmosterol [PMID 25217510]. Using the human 24-dehydrocholesterol reductase (DHCR24) [PMID 11519011] as probe and performing an blast against the potato unigene database [PMID 11125077] and the tomato database [PMID 20935049] resulted in the identification of cDNA's (SSR2s) which encoded sterol side chain reductases in potato and tomato able to carry out the reduction of cycloartenol to form cycloartanol and desmosterol to yield cholesterol, respectively [PMID 25217510]. The SSR2 cDNA of tomato was then used in a similar fashion to identify the entire set of cholesterogenesis genes in Solanum lycopersicum and Nicotiana benthamiana, and translating this information into the reaction sequence required for the biosynthesis of cholesterol in plants [PMID 28005066, 26876023]. It was found that the catalyzing proteins of this pathway often are promiscuous and are active in related pathways such as phytosterol biosynthesis (plants) as well. This is in accordance with the evolutionary 'patchwork' hypothesis, proposing that ancestral enzymes with low substrate specificity develop narrower specificities through duplication and diversification over time, which eventually result in the genesis of new pathways with enzymes of new catalytic properties [PMID 4207200, 26276843]. This is exemplified by the C4-demethylation complex formed by sterol methyl oxidases (SMO's), 3β-hydroxysteroid dehydrogenase/C4-decarboxylase (3βHSD), and 3-oxosteroid reductase (SDR) [PMID 8031136, 21902244, 21147141]. In the cholesterol biosynthesis (plants) the tomato and Nicotiana benthamiana SMO3 and 4 encoded proteins have been found to be specific for this pathway, whereas the SMO1 and 2 encoded proteins are catalyzing reactions in the phytosterol biosynthesis (plants). Since both groups of SMO's are in a multi-enzyme complex with the promiscuous 3βHSD and SDR encoded proteins, the specificity of the SMO's determines in what pathway, cholesterol biosynthesis (plants) or phytosterol biosynthesis (plants), those enzyme complexes operate [PMID 28005066, 26876023].

Steps:
1. cycloartenol + NADPH + H+ => 24(25)-dihydrocycloartenol + NADP+ (EC 1.3.1.72; RXN-4282)
   no enzyme is linked to this step in the database
2. 24(25)-dihydrocycloartenol + 6 ferrocytochrome b5 + 3 dioxygen + 5 H+ => (3β,9β)-4α-demethyl-4α-carboxy-9,19-cyclolanost-3-ol + 6 ferricytochrome b5 + 4 H2O (EC 1.14.18.9; RXN-20433)
   no enzyme is linked to this step in the database
3. (3β,9β)-4α-demethyl-4α-carboxy-9,19-cyclolanost-3-ol + NAD+ => 31-norcycloartanone + NADH + CO2 (EC 1.1.1.418; RXN-20434)
   no enzyme is linked to this step in the database
4. 31-norcycloartanone + NADPH + H+ => 31-norcycloartanol + NADP+ (EC 1.1.1.270; RXN-20435)
   no enzyme is linked to this step in the database
5. 31-norcycloartanol => 4α,14α-dimethyl-cholesta-8-enol (EC 5.5.1.9; RXN-20436)
   no enzyme is linked to this step in the database
6. 4α,14α-dimethyl-cholesta-8-enol + 3 dioxygen + 3 reduced [NADPH-hemoprotein reductase] => 4α-methyl-cholesta-8,14-dienol + formate + 4 H2O + 3 oxidized [NADPH-hemoprotein reductase] + H+ (EC 1.14.14.154; RXN-20438)
   no enzyme is linked to this step in the database
7. 4α-methyl-cholesta-8,14-dienol + NADPH + H+ => 4α-methyl-cholesta-8-enol + NADP+ (EC 1.3.1.70; RXN-20439)
   no enzyme is linked to this step in the database
8. 4α-methyl-cholesta-8-enol <=> 4α-methyl-5α-cholest-7-en-3β-ol (EC 5.3.3.5; RXN-4286)
   no enzyme is linked to this step in the database
9. 4α-methyl-5α-cholest-7-en-3β-ol + 6 ferrocytochrome b5 + 3 dioxygen + 5 H+ => 4α-carboxy-5α-cholest-7-en-3β-ol + 6 ferricytochrome b5 + 4 H2O (EC 1.14.18.M9; RXN-20440)
   no enzyme is linked to this step in the database
10. 4α-carboxy-5α-cholest-7-en-3β-ol + NAD+ => lathosterone + NADH + CO2 (EC 1.1.1.418; RXN-20441)
   no enzyme is linked to this step in the database
11. lathosterone + NADPH + H+ => lathosterol + NADP+ (EC 1.1.1.270; RXN-20442)
   no enzyme is linked to this step in the database
12. lathosterol + 2 ferrocytochrome b5 + dioxygen + 2 H+ => 7-dehydrocholesterol + 2 ferricytochrome b5 + 2 H2O (EC 1.14.19.20; 1.14.21.6-RXN)
   no enzyme is linked to this step in the database
13. 7-dehydrocholesterol + NADPH + H+ => cholesterol + NADP+ (EC 1.3.1.21; RXN66-323)
   enzyme: 7-dehydrocholesterol reductase, encoded by Aqcoe7G296100

Genes (1): Aqcoe7G296100
